Riboflavin metabolism - Flavobacterium collinsii
KEGG pathway fcs00740
Organism: Flavobacterium collinsii (Prokaryotes > Bacteria > Bacteroidota > Flavobacterium)
Projected from a reference pathway through KEGG orthologs, so not all of it need apply to this organism.
Class: Metabolism > Metabolism of cofactors and vitamins

Riboflavin biosynthesis, plants and bacteria, GTP => riboflavin/FMN/FAD (module M00125, partly present):
1. GTP => 2,5-Diamino-6-(5-phospho-D-ribosylamino)pyrimidin-4(3H)-one. GTP + 4 H2O <=> Formate + 2,5-Diamino-6-(5-phospho-D-ribosylamino)pyrimidin-4(3H)-one + 2 Orthophosphate (R00425, EC 3.5.4.25). Catalysed by 3,4-dihydroxy 2-butanone 4-phosphate synthase / GTP cyclohydrolase II: ribBA (TRV642_2235).
2. 2,5-Diamino-6-(5-phospho-D-ribosylamino)pyrimidin-4(3H)-one => 5-Amino-6-(5'-phosphoribosylamino)uracil. 2,5-Diamino-6-(5-phospho-D-ribosylamino)pyrimidin-4(3H)-one + H2O <=> 5-Amino-6-(5'-phosphoribosylamino)uracil + Ammonia (R03459, EC 3.5.4.26). Catalysed by diaminohydroxyphosphoribosylaminopyrimidine deaminase / 5-amino-6-(5-phosphoribosylamino)uracil reductase: ribD (TRV642_4816).
3. 5-Amino-6-(5'-phosphoribosylamino)uracil => 5-Amino-6-(5'-phospho-D-ribitylamino)uracil. 5-Amino-6-(5'-phospho-D-ribitylamino)uracil + NADP+ <=> 5-Amino-6-(5'-phosphoribosylamino)uracil + NADPH + H+ (R03458, EC 1.1.1.193). Catalysed by diaminohydroxyphosphoribosylaminopyrimidine deaminase / 5-amino-6-(5-phosphoribosylamino)uracil reductase: ribD.
4. 5-Amino-6-(5'-phospho-D-ribitylamino)uracil => 5-Amino-6-(1-D-ribitylamino)uracil. Reaction R07280. No gene is listed for this step.
5. New starting compound: D-Ribulose 5-phosphate => L-3,4-Dihydroxybutan-2-one 4-phosphate. D-Ribulose 5-phosphate <=> L-3,4-Dihydroxybutan-2-one 4-phosphate + Formate (R07281, EC 4.1.99.12). Catalysed by 3,4-dihydroxy 2-butanone 4-phosphate synthase: ribB (TRV642_3089); 3,4-dihydroxy 2-butanone 4-phosphate synthase / GTP cyclohydrolase II: ribBA.
6. 5-Amino-6-(1-D-ribitylamino)uracil + L-3,4-Dihydroxybutan-2-one 4-phosphate => 6,7-Dimethyl-8-(D-ribityl)lumazine. 5-Amino-6-(1-D-ribitylamino)uracil + L-3,4-Dihydroxybutan-2-one 4-phosphate <=> 6,7-Dimethyl-8-(D-ribityl)lumazine + 2 H2O + Orthophosphate (R04457, EC 2.5.1.78). Catalysed by 6,7-dimethyl-8-ribityllumazine synthase: ribH (TRV642_0214).
7. 6,7-Dimethyl-8-(D-ribityl)lumazine => Riboflavin. 2 6,7-Dimethyl-8-(D-ribityl)lumazine <=> Riboflavin + 5-Amino-6-(1-D-ribitylamino)uracil (R00066, EC 2.5.1.9). Catalysed by riboflavin synthase: ribE (TRV642_0645).
8. Riboflavin => FMN. ATP + Riboflavin <=> ADP + FMN (R00549, EC 2.7.1.26). Catalysed by riboflavin kinase / FMN adenylyltransferase: TRV642_0787.
9. FMN => FAD. ATP + FMN <=> Diphosphate + FAD (R00161, EC 2.7.7.2). Catalysed by riboflavin kinase / FMN adenylyltransferase: TRV642_0787.
